Cysteine biosynthesis in Opitutaceae bacterium TAV5

Genome GCA_000242935.3 (Verrucomicrobiota); 7 of 8 orthologous groups present.

- CysN, Sulfate adenylyltransferase large subunit (COG2895; EC 2.7.7.4): OPIT5_15530 (AHF91421.1, 449 aa)
  sulfate + ATP + H(+) = adenosine 5'-phosphosulfate + diphosphate
- CysC, Adenylylsulfate kinase (COG0529; EC 2.7.1.25): OPIT5_15520 (AHF91419.1, 243 aa)
  adenosine 5'-phosphosulfate + ATP = 3'-phosphoadenylyl sulfate + ADP + H(+)
- CysH, Phosphoadenylyl sulfate (PAPS) reductase (COG0175; EC 1.8.4.8): OPIT5_03930 (AHF89531.1, 301 aa), OPIT5_10670 (AHF90594.1, 248 aa), OPIT5_15525 (AHF91420.1, 380 aa)
  [thioredoxin]-disulfide + sulfite + adenosine 3',5'-bisphosphate + 2 H(+) = [thioredoxin]-dithiol + 3'-phosphoadenylyl sulfate
- CysJ, Sulfite reductase alpha subunit (flavoprotein) (COG0369; EC 1.8.1.2): OPIT5_16145 (AHF91527.1, 389 aa), OPIT5_22770 (AHF92627.1, 595 aa), OPIT5_29810 (AHF93754.1, 158 aa)
  hydrogen sulfide + 3 NADP(+) + 3 H2O = sulfite + 3 NADPH + 4 H(+)
- CysI, Sulfite reductase beta subunit (hemoprotein) (COG0155; EC 1.8.1.2): OPIT5_13130 (AHF91012.1, 645 aa), OPIT5_22765 (AHF92626.1, 614 aa), OPIT5_23210 (AHF92698.1, 578 aa)
  hydrogen sulfide + 3 NADP(+) + 3 H2O = sulfite + 3 NADPH + 4 H(+)
- CysE, Serine acetyltransferase (COG1045; EC 2.3.1.30): OPIT5_07320 (AHF90059.1, 312 aa)
  L-serine + acetyl-CoA = O-acetyl-L-serine + CoA
- CysK, Cysteine synthase (COG0031; EC 2.5.1.47): OPIT5_18995 (AHF92002.1, 316 aa), OPIT5_21120 (AHF92379.1, 327 aa), OPIT5_21215 (AHF92394.1, 375 aa), OPIT5_24320 (AHF92849.1, 328 aa), OPIT5_26455 (AHF93231.1, 342 aa)
  O-acetyl-L-serine + hydrogen sulfide = L-cysteine + acetate
Not found in this genome: MET3 (COG2046)
